superpathway of fatty acid biosynthesis II (plant)

Organism: Musa balbisiana
Source: MbalbisianaCyc enzyme list, placed on PMN pathways by enzyme name (computationally predicted pathway/genome database)

Identifier: PWY-5156
Pathway class: Fatty Acid Biosynthesis
Sub-pathways: palmitate biosynthesis II (bacteria and plants); oleate biosynthesis I (plants); fatty acid biosynthesis initiation I
Evidence in the reference record: computational

Summary (from the reference record of this pathway):
Fatty acid biosynthesis in plants mainly occurs in plastids, although mitochondria are also capable to synthesize fatty acids[PMID 14660674]. The active sites for fatty acid biosynthesis are photosynthetic leaf mesophyll cells, seeds, and oil-accumulating fruits. In plants, the initial condensation of an acetyl group and a malonyl group to give rise to acetoacetyl-ACP is carried out by the condensing enzyme isoform KAS III. The enzyme specifically uses the substrates acetyl-CoA and malonyl-ACP. There is no evidence for the existence, or physiological significance if exists, of a bacterial version of the initial condensation reaction, which utilizes acetyl-ACP and malonyl-ACP[PMID 12624762]. Acetoacetyl-ACP (a beta-ketoacyl-ACP) then enters the elongation cycle, composed of four reactions. One cycle extends the chain length of an acyl-ACP by two carbon units using malonyl-ACP as the carbon donor. The condensing enzyme isoforms KASI and KASII are responsible for elongation steps from C4 to C16, and from C16 to C18, respectively. Unlike their bacterial counterparts, plants KAS I and KAS II do not accept unsaturated acyl-ACP substrates. In most plants, the primary products of the fatty acid elongation cycle are 16:0-ACP and 18:0-ACP. The first double bond is then introduced to 18:0-ACP by delta9 18:0-ACP desaturase, which is ubiquitous to all plants. Additional double bonds are inserted to oleate and palmitate after they are incorporated into lipids (glycolipid desaturation, phospholipid desaturation). Plants also contain very long-chain fatty acids (chain length larger than 18). The additional chain elongation occurs via the very long chain fatty acid biosynthesis pathway (very long chain fatty acid biosynthesis I) located in the ER. Free fatty acids are released from acyl-ACPs and are exported out of plastids.

Reaction steps:
[fatty acid biosynthesis initiation I]
1. acetyl-CoA + a [carboxyl-carrier protein dimer]-N6-carboxybiotinyl-L-lysine => malonyl-CoA + a [biotin carboxyl-carrier-protein dimer]-N6-biotinyl-L-lysine (EC 2.1.3.15; RXN0-5055)
   no enzyme is linked to this step in the database
2. malonyl-CoA + a soluble [acyl-carrier protein] => coenzyme A + a malonyl-[acp] (EC 2.3.1.39; MALONYL-COA-ACP-TRANSACYL-RXN)
   enzyme: [acyl-carrier-protein] S-malonyltransferase, encoded by ITC1587_BCHR9_G25464
3. acetyl-CoA + a malonyl-[acp] + H+ => an acetoacetyl-[acp] + coenzyme A + CO2 (EC 2.3.1.180; 2.3.1.180-RXN)
   enzyme: beta-ketoacyl-ACP synthase, encoded by ITC1587_BCHR5_G14097, ITC1587_BCHR6_G17995
[palmitate biosynthesis II (bacteria and plants)]
4. an acetoacetyl-[acp] + NADPH + H+ => a (3R)-3-hydroxybutanoyl-[acp] + NADP+ (EC 1.1.1.100; RXN-9514)
   no enzyme is linked to this step in the database
5. a (3R)-3-hydroxybutanoyl-[acp] => H2O + a (2E)-but-2-enoyl-[acp] (EC 4.2.1.59; 4.2.1.58-RXN)
   no enzyme is linked to this step in the database
6. a (2E)-but-2-enoyl-[acp] + NADH + H+ => a butanoyl-[acp] + NAD+ (EC 1.3.1.9; RXN-9657)
   no enzyme is linked to this step in the database
7. a butanoyl-[acp] + a malonyl-[acp] + H+ => a 3-oxohexanoyl-[acp] + CO2 + a soluble [acyl-carrier protein] (EC 2.3.1.179, 2.3.1.41; RXN-9516)
   no enzyme is linked to this step in the database
8. a 3-oxohexanoyl-[acp] + NADPH + H+ => a (3R)-3-hydroxyhexanoyl-[acp] + NADP+ (EC 1.1.1.100; RXN-9518)
   no enzyme is linked to this step in the database
9. a (3R)-3-hydroxyhexanoyl-[acp] => a (2E)-hex-2-enoyl-[acp] + H2O (EC 4.2.1.59; RXN-9520)
   no enzyme is linked to this step in the database
10. a (2E)-hex-2-enoyl-[acp] + NADH + H+ => a hexanoyl-[acp] + NAD+ (EC 1.3.1.9; RXN-9658)
   no enzyme is linked to this step in the database
11. a hexanoyl-[acp] + a malonyl-[acp] + H+ => a 3-oxooctanoyl-[acp] + CO2 + a soluble [acyl-carrier protein] (EC 2.3.1.179, 2.3.1.41; RXN-9523)
   no enzyme is linked to this step in the database
12. a 3-oxooctanoyl-[acp] + NADPH + H+ => a (3R)-3-hydroxyoctanoyl-[acp] + NADP+ (EC 1.1.1.100; RXN-9524)
   no enzyme is linked to this step in the database
13. a (3R)-3-hydroxyoctanoyl-[acp] => a (2E)-oct-2-enoyl-[acp] + H2O (EC 4.2.1.59; 4.2.1.59-RXN)
   no enzyme is linked to this step in the database
14. a (2E)-oct-2-enoyl-[acp] + NADH + H+ => an octanoyl-[acp] + NAD+ (EC 1.3.1.9; RXN-9659)
   no enzyme is linked to this step in the database
15. an octanoyl-[acp] + a malonyl-[acp] + H+ => a 3-oxodecanoyl-[acp] + CO2 + a soluble [acyl-carrier protein] (EC 2.3.1.179, 2.3.1.41; RXN-9527)
   no enzyme is linked to this step in the database
16. a 3-oxodecanoyl-[acp] + NADPH + H+ => a (3R)-3-hydroxydecanoyl-[acp] + NADP+ (EC 1.1.1.100; RXN-9528)
   no enzyme is linked to this step in the database
17. a (3R)-3-hydroxydecanoyl-[acp] => a (2E)-dec-2-enoyl-[acp] + H2O (EC 4.2.1.59; RXN-9655)
   no enzyme is linked to this step in the database
18. a (2E)-dec-2-enoyl-[acp] + NADH + H+ => a decanoyl-[acp] + NAD+ (EC 1.3.1.9; RXN-9660)
   no enzyme is linked to this step in the database
19. a decanoyl-[acp] + a malonyl-[acp] + H+ => a 3-oxododecanoyl-[acp] + CO2 + a soluble [acyl-carrier protein] (EC 2.3.1.179, 2.3.1.41; RXN-9531)
   no enzyme is linked to this step in the database
20. a 3-oxododecanoyl-[acp] + NADPH + H+ => a (3R)-3-hydroxydodecanoyl-[acp] + NADP+ (EC 1.1.1.100; RXN-9532)
   no enzyme is linked to this step in the database
21. a (3R)-3-hydroxydodecanoyl-[acp] => a (2E)-dodec-2-enoyl-[acp] + H2O (EC 4.2.1.59; RXN-9533)
   no enzyme is linked to this step in the database
22. a (2E)-dodec-2-enoyl-[acp] + NADH + H+ => a dodecanoyl-[acp] + NAD+ (EC 1.3.1.9; RXN-9661)
   no enzyme is linked to this step in the database
23. a dodecanoyl-[acp] + a malonyl-[acp] + H+ => a 3-oxotetradecanoyl-[acp] + CO2 + a soluble [acyl-carrier protein] (EC 2.3.1.41, 2.3.1.179; RXN-9535)
   no enzyme is linked to this step in the database
24. a 3-oxotetradecanoyl-[acp] + NADPH + H+ => a (3R)-3-hydroxytetradecanoyl-[acp] + NADP+ (EC 1.1.1.100; RXN-9536)
   no enzyme is linked to this step in the database
25. a (3R)-3-hydroxytetradecanoyl-[acp] => a (2E)-tetradec-2-enoyl-[acp] + H2O (EC 4.2.1.59; RXN-9537)
   no enzyme is linked to this step in the database
26. a (2E)-tetradec-2-enoyl-[acp] + NADH + H+ => a myristoyl-[acp] + NAD+ (EC 1.3.1.9; RXN-9662)
   no enzyme is linked to this step in the database
27. a myristoyl-[acp] + a malonyl-[acp] + H+ => a 3-oxohexadecanoyl-[acp] + CO2 + a soluble [acyl-carrier protein] (EC 2.3.1.179, 2.3.1.41; RXN-9539)
   no enzyme is linked to this step in the database
28. a 3-oxohexadecanoyl-[acp] + NADPH + H+ => a (3R)-3-hydroxyhexadecanoyl-[acp] + NADP+ (EC 1.1.1.100; RXN-9540)
   no enzyme is linked to this step in the database
29. a (3R)-3-hydroxyhexadecanoyl-[acp] => H2O + a (2E)-hexadec-2-enoyl-[acp] (EC 4.2.1.59; 4.2.1.61-RXN)
   no enzyme is linked to this step in the database
30. a (2E)-hexadec-2-enoyl-[acp] + NADH + H+ => a palmitoyl-[acp] + NAD+ (EC 1.3.1.9; RXN-9663)
   no enzyme is linked to this step in the database
31. a palmitoyl-[acp] + H2O => palmitate + a soluble [acyl-carrier protein] + H+ (EC 3.1.2.14; RXN-9549)
   enzyme: palmitoyl-[acyl-carrier-protein] hydrolase, encoded by ITC1587_BCHRUN_RANDOM_G35480
32. palmitate + coenzyme A + ATP => palmitoyl-CoA + diphosphate + AMP (EC 6.2.1.3; RXN-9623)
   enzyme: palmitate-CoA ligase, encoded by ITC1587_BCHR2_G03834, ITC1587_BCHR6_G16064, ITC1587_BCHR3_G08331, ITC1587_BCHR11_G32872, ITC1587_BCHR7_G21445, ITC1587_BCHR8_G22399, ITC1587_BCHR1_G01167, ITC1587_BCHR8_G24150, ITC1587_BCHR8_G24697
33. a dodecanoyl-[acp] + H2O => a soluble [acyl-carrier protein] + laurate + H+ (EC 3.1.2.21; 3.1.2.21-RXN)
   no enzyme is linked to this step in the database
   follows step 22
34. laurate + coenzyme A + ATP => lauroyl-CoA + diphosphate + AMP (EC 6.2.1.2, 6.2.1.3; RXN-16393)
   no enzyme is linked to this step in the database
[stearate biosynthesis II (bacteria and plants)]
35. a palmitoyl-[acp] + malonyl-CoA + H+ => a 3-oxooctadecanoyl-[acp] + CO2 + coenzyme A (EC 2.3.1.41; RXN-9632)
36. a 3-oxooctadecanoyl-[acp] + NADPH + H+ => a (3R)-3-hydroxyoctadecanoyl-[acp] + NADP+ (EC 1.1.1.100; RXN-9633)
37. a (3R)-3-hydroxyoctadecanoyl-[acp] => a (2E)-octadec-2-enoyl-[acp] + H2O (EC 4.2.1.59; RXN-9634)
38. a (2E)-octadec-2-enoyl-[acp] + NADH + H+ => a stearoyl-[acp] + NAD+ (EC 1.3.1.9; RXN-9635)
39. a stearoyl-[acp] + H2O => stearate + a soluble [acyl-carrier protein] + H+ (EC 3.1.2.14; RXN-9548)
40. stearate + coenzyme A + ATP => stearoyl-CoA + AMP + diphosphate (EC 6.2.1.3; RXN-16380)
[oleate biosynthesis I (plants)]
41. a stearoyl-[acp] + 2 reduced ferredoxin [iron-sulfur] cluster + dioxygen + 2 H+ => an oleoyl-[acp] + 2 oxidized ferredoxin [iron-sulfur] cluster + 2 H2O (EC 1.14.19.2; RXN-7903)
   enzyme: stearoyl-[acyl-carrier-protein] 9-desaturase, encoded by ITC1587_BCHR5_G14368, ITC1587_BCHR5_G14369, ITC1587_BCHR5_G14370, ITC1587_BCHR6_G14888, ITC1587_BCHR6_G17681, ITC1587_BCHR7_G21047, ITC1587_BCHR8_G21542, ITC1587_BCHR7_G18831, ITC1587_BCHR8_G22203, ITC1587_BCHR8_G24883
42. an oleoyl-[acp] + H2O => a soluble [acyl-carrier protein] + oleate + H+ (EC 3.1.2.14; 3.1.2.14-RXN)
   enzyme: Oleoyl-[acyl-carrier-protein] hydrolase, encoded by ITC1587_BCHR5_G14344, ITC1587_BCHR2_G04585, ITC1587_BCHR6_G14846, ITC1587_BCHR9_G28146, ITC1587_BCHR3_G08079, ITC1587_BCHR7_G21060, ITC1587_BCHR8_G22198
43. oleate + coenzyme A + ATP => oleoyl-CoA + AMP + diphosphate (EC 6.2.1.3; RXN-9644)
   enzyme: acyl-CoA synthetase, encoded by ITC1587_BCHR2_G03834, ITC1587_BCHR6_G16064, ITC1587_BCHR3_G08331, ITC1587_BCHR11_G32872, ITC1587_BCHR7_G21445, ITC1587_BCHR8_G22399, ITC1587_BCHR1_G01167, ITC1587_BCHR8_G24150, ITC1587_BCHR8_G24697

Genes (30): ITC1587_BCHR9_G25464, ITC1587_BCHR5_G14097, ITC1587_BCHR6_G17995, ITC1587_BCHRUN_RANDOM_G35480, ITC1587_BCHR2_G03834, ITC1587_BCHR6_G16064, ITC1587_BCHR3_G08331, ITC1587_BCHR11_G32872, ITC1587_BCHR7_G21445, ITC1587_BCHR8_G22399, ITC1587_BCHR1_G01167, ITC1587_BCHR8_G24150, ITC1587_BCHR8_G24697, ITC1587_BCHR5_G14368, ITC1587_BCHR5_G14369, ITC1587_BCHR5_G14370, ITC1587_BCHR6_G14888, ITC1587_BCHR6_G17681, ITC1587_BCHR7_G21047, ITC1587_BCHR8_G21542, ITC1587_BCHR7_G18831, ITC1587_BCHR8_G22203, ITC1587_BCHR8_G24883, ITC1587_BCHR5_G14344, ITC1587_BCHR2_G04585, ITC1587_BCHR6_G14846, ITC1587_BCHR9_G28146, ITC1587_BCHR3_G08079, ITC1587_BCHR7_G21060, ITC1587_BCHR8_G22198
